Organism: Solitalea canadensis DSM 3403, genome GCF_000242635.2 (Bacteroidota); 5 of 6 orthologous groups of one pathway present.

- PpsA, Phosphoenolpyruvate synthase/pyruvate phosphate dikinase (COG0574; EC 2.7.9.1;EC 2.7.9.2): SOLCA_RS07170 (WP_014679773.1, 796 aa)
  pyruvate + phosphate + ATP = phosphoenolpyruvate + AMP + diphosphate + H(+); pyruvate + ATP + H2O = phosphoenolpyruvate + AMP + phosphate + 2 H(+)
- PckA, Phosphoenolpyruvate carboxykinase, ATP-dependent (COG1866; EC 4.1.1.49): SOLCA_RS18360 (WP_014681972.1, 538 aa)
  oxaloacetate + ATP = phosphoenolpyruvate + ADP + CO2
- PckG, Phosphoenolpyruvate carboxykinase, GTP-dependent (COG1274; EC 4.1.1.32): SOLCA_RS13590 (WP_014681033.1, 613 aa)
  oxaloacetate + GTP = phosphoenolpyruvate + GDP + CO2
- Fbp, Fructose-1,6-bisphosphatase (COG0158; EC 3.1.3.11): SOLCA_RS06515 (WP_014679652.1, 346 aa)
  beta-D-fructose 1,6-bisphosphate + H2O = beta-D-fructose 6-phosphate + phosphate
- SuhB, Archaeal fructose-1,6-bisphosphatase (COG0483; EC 3.1.3.11): SOLCA_RS08370 (WP_014680010.1, 262 aa)
  beta-D-fructose 1,6-bisphosphate + H2O = beta-D-fructose 6-phosphate + phosphate
Not found in this genome: FbpC (COG3855)

Pathway or system: Gluconeogenesis.
